Organism: Idiomarina aquatica. Proteins placed by automatic annotation (unreviewed entries).

Sub-pathway: sulfite from sulfate
Step 2 of 3: adenylyl-sulfate kinase (EC 2.7.1.25). Genes: cysC (DEU29_11314, A0A4R6P1X1)
  adenosine 5'-phosphosulfate + ATP = 3'-phosphoadenylyl sulfate + ADP + H(+) [RHEA:24152]

Pathway: hydrogen sulfide biosynthesis (sulfur metabolism) in Idiomarina aquatica.
